Organism: Arabidopsis halleri
Source: PlantRegMap
Method: promoter motif matches that lie in conserved elements or pass the FunTFBS conservation filter

Targets with a functional binding site (FunTFBS) (5):
Araha.0602s0021, Araha.2471s0014, Araha.3353s0001, Araha.3353s0002, Araha.4729s0001

Targets with a motif in a conserved element (31):
Araha.5647s0004, Araha.2525s0002, Araha.1295s0023, Araha.6424s0018, Araha.3868s0001, Araha.6003s0002, Araha.16112s0008, Araha.6729s0009, Araha.0518s0002, Araha.13335s0002, Araha.29531s0007, Araha.3495s0002, Araha.18277s0002, Araha.2699s0021, Araha.7111s0007, Araha.43710s0002, Araha.1835s0011, Araha.1964s0004, Araha.0620s0013, Araha.8092s0003, Araha.7037s0009, Araha.6929s0005, Araha.0152s0005, Araha.16703s0002, Araha.10616s0006,
Araha.1412s0003, Araha.16688s0003, Araha.8830s0001, Araha.2699s0020, Araha.0898s0007, Araha.34230s0008

Regulon: Araha.0283s0005 targets
